A KEGG organism pathway
Organism: Pigmentiphaga aceris (Prokaryotes > Bacteria > Betaproteobacteria > Pigmentiphaga)
Derived from the reference map by orthology, which does not show that the pathway is active here.

[Reactions]
- Chorismate <=> Isochorismate (R01717, EC 5.4.4.2). Catalysed by isochorismate synthase: FXN63_25600.
- Isochorismate => (2S,3S)-2,3-Dihydro-2,3-dihydroxybenzoate. Isochorismate + H2O <=> (2S,3S)-2,3-Dihydro-2,3-dihydroxybenzoate + Pyruvate (R03037, EC 3.3.2.1). Catalysed by bifunctional isochorismate lyase / aryl carrier protein: FXN63_25610.
- (2S,3S)-2,3-Dihydro-2,3-dihydroxybenzoate => 2,3-Dihydroxybenzoate. (2S,3S)-2,3-Dihydro-2,3-dihydroxybenzoate + NAD+ <=> 2,3-Dihydroxybenzoate + NADH + H+ (R01505, EC 1.3.1.28). Catalysed by 2,3-dihydro-2,3-dihydroxybenzoate dehydrogenase: FXN63_25615.
- 2,3-Dihydroxybenzoate => Enterochelin. 6 ATP + 3 2,3-Dihydroxybenzoate + 3 L-Serine <=> Enterochelin + 6 AMP + 6 Diphosphate (R07644, EC 6.3.2.14). Catalysed by bifunctional isochorismate lyase / aryl carrier protein: FXN63_25610; 2,3-dihydroxybenzoate---[aryl-carrier protein] ligase: FXN63_04940; L-serine---[L-seryl-carrier protein] ligase: FXN63_04950.

Name of this pathway: Biosynthesis of siderophore group nonribosomal peptides - Pigmentiphaga aceris
KEGG pathway pacr01053
Class: Metabolism > Metabolism of terpenoids and polyketides
